Pathway: Carbapenem biosynthesis - Fontisphaera persica
KEGG pathway fpes00332
Organism: Fontisphaera persica (Prokaryotes > Bacteria > Verrucomicrobiota > Fontisphaera)
The steps and any description are KEGG's general ones. This genome's genes are matched to them by orthology.
Class: Metabolism > Biosynthesis of other secondary metabolites

## Reactions
* L-Glutamate => L-Glutamyl 5-phosphate. ATP + L-Glutamate <=> ADP + L-Glutamyl 5-phosphate (R00239, EC 2.7.2.11). Catalysed by glutamate 5-kinase: proB (NXS98_03545).
* L-Glutamyl 5-phosphate => L-Glutamate 5-semialdehyde. L-Glutamate 5-semialdehyde + Orthophosphate + NADP+ <=> L-Glutamyl 5-phosphate + NADPH + H+ (R03313, EC 1.2.1.41). Catalysed by glutamate-5-semialdehyde dehydrogenase: NXS98_16990.
